DTTP biosynthesis in Polioptila caerulea

Class: Pyrimidine metabolism. Proteins placed by automatic annotation (unreviewed entries).

Member: thymidylate synthase (EC 2.1.1.45). Genes: Tyms (POLCAE_R03647, A0A7K5EE69)
  dUMP + (6R)-5,10-methylene-5,6,7,8-tetrahydrofolate = 7,8-dihydrofolate + dTMP [RHEA:12104]
